5-phospho-alpha-D-ribose 1-diphosphate biosynthesis in Pantoea deleyi

Class: Metabolic intermediate biosynthesis. Proteins placed by automatic annotation (unreviewed entries).

Sub-pathway: 5-phospho-alpha-D-ribose 1-diphosphate from D-ribose 5-phosphate (route I)
Step 1 of 1: ribose-phosphate diphosphokinase (EC 2.7.6.1). Genes: prs (FJW01_09955, A0A506QD03)
  D-ribose 5-phosphate + ATP = 5-phospho-alpha-D-ribose 1-diphosphate + AMP + H(+) [RHEA:15609]

Sub-pathway: 5-phospho-alpha-D-ribose 1-diphosphate from D-ribose 5-phosphate (route II)
Step 3 of 3: ribose 1,5-bisphosphate phosphokinase (EC 2.7.4.23). Genes: phnN (FJW01_05615, A0A506QI12)
  alpha-D-ribose 1,5-bisphosphate + ATP = 5-phospho-alpha-D-ribose 1-diphosphate + ADP [RHEA:20109]

Not placed at a step:
Member: phosphopentomutase (EC 5.4.2.7). Genes: deoB (FJW01_17895, A0A506PXK9)
  2-deoxy-alpha-D-ribose 1-phosphate = 2-deoxy-D-ribose 5-phosphate [RHEA:27658]
  alpha-D-ribose 1-phosphate = D-ribose 5-phosphate [RHEA:18793]
